Pathway: Butanoate metabolism - Pirellula staleyi
KEGG pathway psl00650
Organism: Pirellula staleyi (Prokaryotes > Bacteria > Planctomycetota > Pirellula)
Derived from the reference map by orthology, which does not show that the pathway is active here.
Class: Metabolism > Carbohydrate metabolism

Reactions:
* Acetyl-CoA <=> Acetoacetyl-CoA. 2 Acetyl-CoA <=> CoA + Acetoacetyl-CoA (R00238, EC 2.3.1.9). Catalysed by acetyl-CoA C-acetyltransferase: Psta_2448.
* 4-Aminobutanoate <=> Succinate semialdehyde. 4-Aminobutanoate + 2-Oxoglutarate <=> Succinate semialdehyde + L-Glutamate (R01648, EC 2.6.1.19). Catalysed by 4-aminobutyrate aminotransferase: Psta_1854.
* Succinate <=> Fumarate. Quinone + Succinate <=> Hydroquinone + Fumarate (R02164, EC 1.3.5.1). Catalysed by succinate dehydrogenase flavoprotein subunit: Psta_0865; succinate dehydrogenase iron-sulfur subunit: Psta_0866; succinate dehydrogenase cytochrome b subunit: Psta_0864.
* (R)-Malate <=> Pyruvate. (R)-Malate + NAD+ <=> Pyruvate + CO2 + NADH + H+ (R00215, EC 1.1.1.83). Catalysed by tartrate dehydrogenase/decarboxylase / D-malate dehydrogenase: Psta_3744.
* Pyruvate => (S)-2-Acetolactate. (S)-2-Acetolactate + CO2 <=> 2 Pyruvate (R00226, EC 2.2.1.6). Catalysed by acetolactate synthase I/II/III large subunit: Psta_1779; acetolactate synthase I/III small subunit: Psta_4688.
* Pyruvate => Acetyl-CoA. 2 Reduced ferredoxin + Acetyl-CoA + CO2 + 2 H+ <=> 2 Oxidized ferredoxin + Pyruvate + CoA (R01196, EC 1.2.7.11). Catalysed by 2-oxoglutarate/2-oxoacid ferredoxin oxidoreductase subunit alpha: Psta_0805; 2-oxoglutarate/2-oxoacid ferredoxin oxidoreductase subunit beta: Psta_0806.
* Crotonoyl-CoA <=> (S)-3-Hydroxybutanoyl-CoA. (S)-3-Hydroxybutanoyl-CoA <=> Crotonoyl-CoA + H2O (R03026, EC 4.2.1.17). Catalysed by 3-hydroxyacyl-CoA dehydrogenase / enoyl-CoA hydratase / 3-hydroxybutyryl-CoA epimerase: Psta_1892.
* (S)-3-Hydroxybutanoyl-CoA <=> Acetoacetyl-CoA. (S)-3-Hydroxybutanoyl-CoA + NAD+ <=> Acetoacetyl-CoA + NADH + H+ (R01975, EC 1.1.1.35). Catalysed by 3-hydroxyacyl-CoA dehydrogenase / enoyl-CoA hydratase / 3-hydroxybutyryl-CoA epimerase: Psta_1892.
* (S)-3-Hydroxybutanoyl-CoA <=> (R)-3-Hydroxybutanoyl-CoA (R03276, EC 5.1.2.3). Catalysed by 3-hydroxyacyl-CoA dehydrogenase / enoyl-CoA hydratase / 3-hydroxybutyryl-CoA epimerase: Psta_1892.

Compounds on the reference map, across all species:
Pyruvate; Acetyl-CoA; L-Glutamate; 2-Oxoglutarate; Succinate; Succinyl-CoA; Fumarate; Methanol; Butanoyl-CoA; Acetoacetate; Acetone; Succinate semialdehyde; Butanoic acid; Acetoacetyl-CoA; 4-Aminobutanoate; (S)-3-Hydroxy-3-methylglutaryl-CoA; (R)-Malate; Diacetyl; (R)-Acetoin; Crotonoyl-CoA; 4-Hydroxybutanoic acid; (R)-3-Hydroxybutanoate; (S)-3-Hydroxybutanoyl-CoA; Maleic acid; Butanal; (S)-Acetoin; Propan-2-ol; Vinylacetyl-CoA; Glutaconyl-1-CoA; Butanoylphosphate; 2-Hydroxyglutarate; (R,R)-Butane-2,3-diol; (S,S)-Butane-2,3-diol; 2-Hydroxyglutaryl-CoA; (R)-3-Hydroxybutanoyl-CoA; (R)-3-((R)-3-Hydroxybutanoyloxy)butanoate; (S)-2-Acetolactate; 1-Butanol; Poly-beta-hydroxybutyrate; 3-Butynoate; 3-Butyn-1-al; 3-Butyn-1-ol; 4-Hydroxybutyryl-CoA; Methyl acetate; meso-2,3-Butanediol; Propane; Butane

Related pathways:
* Glycolysis / Gluconeogenesis; Citrate cycle (TCA cycle); Alanine, aspartate and glutamate metabolism; Arginine and proline metabolism; Pyruvate metabolism; Vitamin B6 metabolism
